Cysteine Metabolism in Nocardia takedensis NBRC 100417
Subsystem of EMBL GEMs Nocardia takedensis NBRC 100417, a genome-scale metabolic model of Nocardia takedensis NBRC 100417. It holds 9 reactions and 16 genes.
The model file names no subsystems; reactions are grouped by the subsystem or pathway that their identifiers have in BiGG, VMH, KEGG or MetaCyc, so a group may be only a fragment of its pathway.

reaction | equation | compartment | EC | gene rule | PMID
AMPTASECG: Alanyl aminopeptidase (cys-gly) | Cys-Gly + H2O → L-Cysteine + Glycine | cytosol | 3.4.13.18 | WP_040705078.1 or WP_040705767.1 | -
AHSERL4: Cysteine synthase  Thiosulfate | O-Acetyl-L-serine + Reduced thioredoxin + Thiosulfate ⇌ Acetate + L-Cysteine + H+ + Sulfite + Oxidized thioredoxin | cytosol | 2.5.1.47, 2.5.1.49, 4.2.99.8 | - | -
CYSTA: Cysteine transaminase | 2-Oxoglutarate + L-Cysteine ⇌ L-Glutamate + Mercaptopyruvate | cytosol | 2.6.1.3 | WP_040709820.1 | -
SADT2: Sulfate adenyltransferase | ATP + GTP + H2O + Sulfate → Adenosine 5'-phosphosulfate + GDP + Phosphate + Diphosphate | cytosol | 2.7.7.4 | WP_040710362.1 or (WP_040706614.1 and WP_040706615.1) | -
ADSK: Adenylyl-sulfate kinase | Adenosine 5'-phosphosulfate + ATP → ADP + H+ + 3'-Phosphoadenylyl sulfate | cytosol | 2.7.1.25 | WP_040706614.1 and WP_040706615.1 | -
PAPSR: Phosphoadenylyl-sulfate reductase (thioredoxin) | 3'-Phosphoadenylyl sulfate + Reduced thioredoxin → 2 H+ + Adenosine 3',5'-bisphosphate + Sulfite + Oxidized thioredoxin | cytosol | 1.8.4.8 | WP_040705369.1 or WP_040705981.1 or WP_085999428.1 | -
BPNT: 3',5'-bisphosphate nucleotidase | H2O + Adenosine 3',5'-bisphosphate → AMP + Phosphate | cytosol | 3.1.3.7 | WP_040709097.1 | -
SERAT: Serine O-acetyltransferase | Acetyl-CoA + L-Serine ⇌ O-Acetyl-L-serine + CoA | cytosol | 2.3.1.30 | WP_040708242.1 | -
CYSS: Cysteine synthase | O-Acetyl-L-serine + Hydrogen sulfide → Acetate + L-Cysteine + H+ | cytosol | 2.5.1.65 | WP_040704277.1 or WP_040706839.1 or WP_040709902.1 or WP_040710502.1 or WP_051030367.1 | -